Pathway: Lysosome - Andrographis paniculata
KEGG pathway apan04142
Organism: Andrographis paniculata (Eukaryotes > Plants > Eudicots > Acanthus family)
Derived from the reference map by orthology, which does not show that the pathway is active here.
Class: Cellular Processes > Transport and catabolism

Genes:
- 127244981: clathrin heavy chain 2-like [K04646]
- 127245791: clathrin heavy chain 1 isoform X1 [K04646]
- 127256446: clathrin heavy chain 2-like [K04646]
- 127259259: clathrin heavy chain 1-like [K04646]
- 127259624: AP-2 complex subunit alpha-1-like isoform X1 [K11824]
- 127243180: AP-2 complex subunit mu [K11826]
- 127264547: AP-2 complex subunit sigma [K11827]
- 127266108: AP-3 complex subunit delta [K12396]
- 127245186: AP3-complex subunit beta-A [K12397]
- 127262167: AP-3 complex subunit mu [K12398]
- 127260564: AP-3 complex subunit sigma isoform X1 [K12399]
- 127251397: biogenesis of lysosome-related organelles complex 1 subunit 1 [K20185]
- 127242145: biogenesis of lysosome-related organelles complex 1 subunit 2 [K16750]
- 127253667: AP-1 complex subunit gamma-2-like [K12391]
- 127260903: AP-1 complex subunit gamma-2-like isoform X1 [K12391]
- 127250241: beta-adaptin-like protein
